A KEGG organism pathway
Organism: Schaalia meyeri (Prokaryotes > Bacteria > Actinomycetota > Schaalia)
Derived from the reference map by orthology, which does not show that the pathway is active here.

[Genes]
  ADJ76_02750: preprotein translocase subunit SecD [K03072]
  ADJ76_02755: preprotein translocase subunit SecF [K03074]
  ADJ76_06025: preprotein translocase subunit SecE [K03073]
  ADJ76_03010: preprotein translocase subunit SecG [K03075]
  ADJ76_00435: preprotein translocase subunit SecY [K03076]
  ADJ76_02745: preprotein translocase [K03210]
  ADJ76_07720: hypothetical protein [K03217]
  ADJ76_05175: preprotein translocase subunit SecA [K03070; EC 7.4.2.8]
  ADJ76_03805: cell division protein FtsY [K03110]
  ADJ76_03800: signal recognition particle [K03106; EC 3.6.5.4]

The pathway described above: Bacterial secretion system - Schaalia meyeri
KEGG pathway amy03070
Class: Environmental Information Processing > Membrane transport
